Synthesis of diphthamide-EEF2

Organism: Dictyostelium discoideum
Source: Reactome R-DDI-5358493; GO: protein histidyl modification to diphthamide (GO:0017183)

Inferred computationally, by protein orthology, from the curated human pathway; names of forms and residue numbers follow that pathway's proteins.

Part of: Gamma carboxylation, hypusinylation, hydroxylation, and arylsulfatase activation

References, PMID: 25352115, 721806, 20040, 24739148, 23468660, 164179, 15485916, 23971743

Steps, following the curated links (steps without a link are placed after those that make their inputs):

Step 1: DPH2 transfers a 3-amino-3-carboxypropyl group from AdoMet to residue 715 of nascent EEF2
Equation: Homologues of nascent EEF2 + SAM → Homologues of aminocarboxypropyl EEF2 + MTAD
Compartment: cytosol
Enzyme or catalyst: DPH1:DPH2:DPH3, 2-(3-amino-3-carboxypropyl)histidine synthase activity (active unit: DPH2) (EC 2.5.1.108)
Where:
  Homologues of nascent EEF2 = any of nascent EEF2 (efbA), cinC
  SAM = S-adenosyl-L-methionine zwitterion
  Homologues of aminocarboxypropyl EEF2 = any of aminocarboxypropyl EEF2 (efbA), cinC {modified L-histidine residue at 715}
  aminocarboxypropyl EEF2 (efbA): with modified L-histidine residue at 715
  MTAD = 5'-S-methyl-5'-thioadenosine
  DPH1:DPH2:DPH3 = complex of DPH1, DPH3, DPH2
References, PMID: 24422557, 20559380, 23645155, 18627462, 15485916, 23971743
Next: step 2

Step 2: DPH5 transfers four methyl groups from AdoMet to aminocarboxypropyl EEF2
Equation: 4 SAM + Homologues of aminocarboxypropyl EEF2 → Homologues of Me-diphthine EEF2 + 4 SAH
Compartment: cytosol
Enzyme or catalyst: DPH5, diphthine methyl ester synthase activity (EC 2.1.1.314)
Where:
  Homologues of Me-diphthine EEF2 = any of Me-diphthine EEF2 (efbA), Me-diphthine EEF2 (cinC)
  Me-diphthine EEF2 (efbA): with modified L-histidine residue at 715
  Me-diphthine EEF2 (cinC): with modified L-histidine residue at 715
  SAH = S-adenosyl-L-homocysteine zwitterion
References, PMID: 1508200, 15485916, 3346227

Step 3: DPH6 ligates ammonium to diphthine-EEF2
Equation: NH4+ + Homologues of diphthine EEF2 + ATP → Homologues of EEF2 + PPi + AMP
Compartment: cytosol
Enzyme or catalyst: DPH6 (DDB_G0278373), diphthine-ammonia ligase activity (EC 6.3.1.14)
Where:
  Homologues of diphthine EEF2 = any of diphthine EEF2 (efbA), cinC {modified L-histidine residue at 715}
  diphthine EEF2 (efbA): with modified L-histidine residue at 715
  Homologues of EEF2 = any of EEF2 (efbA) {dipthamide at 715}, cinC {dipthamide at 715}
References, PMID: 23169644, 23486472, 23468660

Members (7): DDB_G0278373, cinC, dph1, dph2, dph3, dph5, efbA